# Protein homeostasis > ubiquitin-proteasome system > ubiquitin-fold protein deconjugation > ubiquitin deconjugation > OTU deubiquitinase activities > deubiquitinase (OTU1)

Organism: Elaeis guineensis
Source: MapMan bin assignment (PLAZA 5.0)

Genes assigned to this bin (1):
- p5.00_sc00668_p0003

Identifier: 19.2.3.1.2.1
Parent bin: Protein homeostasis > ubiquitin-proteasome system > ubiquitin-fold protein deconjugation > ubiquitin deconjugation > OTU deubiquitinase activities
